Organism: Carpinus fangiana
Source: MapMan bin assignment (PLAZA 5.0)

NdhA-specific mRNA splicing factor (1):
Cfa000706

Factor (1):
Cfa000344

Factor (1):
Cfa008003

Cpn60 chaperonin heterodimer (5):
Cfa000490 Cfa000705 Cfa008821 Cfa009549 Cfa021936

Factor (1):
Cfa008280

Factor (1):
Cfa014982

Factor (1):
Cfa020904

Factor (1):
Cfa007669

Factor (1):
Cfa016436

Factor (1):
Cfa020415

Factor (2):
Cfa019700 Cfa019701

MapMan bin: Photosynthesis > photophosphorylation > chlororespiration > NADH dehydrogenase-like (NDH) complex > assembly and maintenance
Identifier: 1.1.8.1.6
Parent bin: Photosynthesis > photophosphorylation > chlororespiration > NADH dehydrogenase-like (NDH) complex
Child terms with annotated genes: Photosynthesis > photophosphorylation > chlororespiration > NADH dehydrogenase-like (NDH) complex > assembly and maintenance > ndhA-specific mRNA splicing factor (1); Photosynthesis > photophosphorylation > chlororespiration > NADH dehydrogenase-like (NDH) complex > assembly and maintenance > assembly factor (CRR9) (1); Photosynthesis > photophosphorylation > chlororespiration > NADH dehydrogenase-like (NDH) complex > assembly and maintenance > assembly factor (PQL3) (1); Photosynthesis > photophosphorylation > chlororespiration > NADH dehydrogenase-like (NDH) complex > assembly and maintenance > Cpn60 chaperonin heterodimer (5); Photosynthesis > photophosphorylation > chlororespiration > NADH dehydrogenase-like (NDH) complex > assembly and maintenance > assembly factor (CRR1) (1); Photosynthesis > photophosphorylation > chlororespiration > NADH dehydrogenase-like (NDH) complex > assembly and maintenance > assembly factor (CRR3) (1); Photosynthesis > photophosphorylation > chlororespiration > NADH dehydrogenase-like (NDH) complex > assembly and maintenance > assembly factor (CRR6) (1); Photosynthesis > photophosphorylation > chlororespiration > NADH dehydrogenase-like (NDH) complex > assembly and maintenance > assembly factor (CRR7) (1); Photosynthesis > photophosphorylation > chlororespiration > NADH dehydrogenase-like (NDH) complex > assembly and maintenance > assembly factor (NDF5) (1); Photosynthesis > photophosphorylation > chlororespiration > NADH dehydrogenase-like (NDH) complex > assembly and maintenance > assembly factor (CRR41) (1); Photosynthesis > photophosphorylation > chlororespiration > NADH dehydrogenase-like (NDH) complex > assembly and maintenance > assembly factor (CRR42) (2)
